Organism: Saccharomyces cerevisiae S288C

Components:
COS111 (F-box protein COS111, UniProt P38308)
SKP1 (Suppressor of kinetochore protein 1, UniProt P52286)
YDR131C (F-box protein YDR131C, UniProt Q03899)
ROY1 (Non-SCF-type F-box protein ROY1, UniProt Q04847)

Evidence: machine learning method evidence used in automatic assertion (ECO:0008004)

Complex: Predicted complex COS111-ROY1-SKP1-YDR131C
Complex Portal accession: CPX-27540